Glycine biosynthesis in Stenotrophobium rhamnosiphilum

Class: Amino-acid biosynthesis. Proteins placed by automatic annotation (unreviewed entries).

Sub-pathway: glycine from L-serine
Step 1 of 1: glycine hydroxymethyltransferase (EC 2.1.2.1). Genes: glyA (CJD38_04820, A0A2T5MHG6)
  (6R)-5,10-methylene-5,6,7,8-tetrahydrofolate + glycine + H2O = (6S)-5,6,7,8-tetrahydrofolate + L-serine [RHEA:15481]
